Glycosylphosphatidylinositol-anchor biosynthesis in Diaphorina citri

Class: Glycolipid biosynthesis. Proteins placed by automatic annotation (unreviewed entries).

Other members. Genes: LOC103506326 (A0A1S3CVX9), LOC103509279 (A0A1S3D144), LOC103509385 (A0A1S3D1D3), LOC103509290 (A0A1S3D2L3), LOC103512072 (A0A1S3D5V8), LOC103515707 (A0A1S3DCG1), LOC103519061 (A0A1S3DII2), LOC103519896 (A0A1S3DJK6), LOC103520080 (A0A1S3DKF3), LOC103519899 (A0A1S3DL43), LOC103520982 (A0A1S3DM58), LOC103521798 (A0A1S3DN26), LOC103522038 (A0A1S3DNK3), LOC103522019 (A0A1S3DP33), LOC103521717 (A0A1S3DPL2), LOC103521796 (A0A1S3DPR4), LOC103524771 (A0A1S3DVY8), LOC108251944 (A0A1S4E713), LOC103512385 (A0A1S4EFF3), LOC103517056 (A0A1S4EKW1), LOC103517789 (A0A1S4ELL9), LOC103510239 (A0A3Q0IZM1), LOC113469851 (A0A3Q0J576), LOC103515027 (A0A3Q0J9L9), LOC113473300 (A0A3Q0JKE3)
